# IL13
Organism: Macaca mulatta
Protein name: Interleukin-13

Receptors in cell-cell communication lists:
- IL13RA1: listed by ConnectomeDB2025; inferred from the human pair; PMID 11278629
- IL13RA2: listed by ConnectomeDB2025; inferred from the human pair; PMID 20223216
- IL2RG: listed by ConnectomeDB2025; inferred from the human pair; PMID 8920992
- IL4R: listed by ConnectomeDB2025; inferred from the human pair; PMID 11709756